Glycogen biosynthesis in Xylanimonas ulmi

Class: Glycan biosynthesis. Proteins placed by automatic annotation (unreviewed entries).

Member: glucose-1-phosphate adenylyltransferase (EC 2.7.7.27). Genes: glgC (EV386_1427, A0A4Q7M552)
  alpha-D-glucose 1-phosphate + ATP + H(+) = ADP-alpha-D-glucose + diphosphate [RHEA:12120]
Other members. Genes: glgB (EV386_0378, A0A4Q7LY84)
